Organism: Saccharopolyspora phatthalungensis. Proteins placed by automatic annotation (unreviewed entries).

Sub-pathway: D-glyceraldehyde 3-phosphate and beta-D-fructose 6-phosphate from D-ribose 5-phosphate and D-xylulose 5-phosphate (non-oxidative stage)
Step 2 of 3: transaldolase (EC 2.2.1.2). Genes: tal (BJ970_000221, A0A840PY45), tal (BJ970_007016, A0A840QH00), tal (BJ970_006869, A0A840QH24)
  D-sedoheptulose 7-phosphate + D-glyceraldehyde 3-phosphate = D-erythrose 4-phosphate + beta-D-fructose 6-phosphate [RHEA:17053]

Sub-pathway: D-ribulose 5-phosphate from D-glucose 6-phosphate (oxidative stage)
Step 1 of 3: glucose-6-phosphate dehydrogenase (NADP(+)) (EC 1.1.1.49); glucose-6-phosphate dehydrogenase [NAD(P)(+)] (EC 1.1.1.363). Genes: zwf (BJ970_000223, A0A840Q1S2), zwf (BJ970_007019, A0A840QHF3)
  D-glucose 6-phosphate + NADP(+) = 6-phospho-D-glucono-1,5-lactone + NADPH + H(+) [RHEA:15841]
Step 2 of 3: 6-phosphogluconolactonase (EC 3.1.1.31). Genes: pgl (BJ970_000225, A0A840PZM9)
  6-phospho-D-glucono-1,5-lactone + H2O = 6-phospho-D-gluconate + H(+) [RHEA:12556]
Step 3 of 3: phosphogluconate dehydrogenase (NADP(+)-dependent, decarboxylating) (EC 1.1.1.44). Genes: BJ970_006094 (A0A840QIN8)
  6-phospho-D-gluconate + NADP(+) = D-ribulose 5-phosphate + CO2 + NADPH [RHEA:10116]

Pathway: pentose phosphate pathway (carbohydrate degradation) in Saccharopolyspora phatthalungensis.
